# Klebsiella pneumoniae F17KP0054

Carbohydrate-active enzymes of this genome, by CAZy family (locus or protein name [GenBank protein]).
Taxonomy ID: 573
Lineage: cellular organisms; Bacteria; Pseudomonadati; Pseudomonadota; Gammaproteobacteria; Enterobacterales; Enterobacteriaceae; Klebsiella; complex; Klebsiella pneumoniae
Glycoside Hydrolases (GH) in 70 proteins; GlycosylTransferases (GT) in 48 proteins; Polysaccharide Lyases (PL) in 1 proteins; Carbohydrate Esterases (CE) in 5 proteins; Carbohydrate-Binding Modules (CBM) in 13 proteins

GH1
  HJX83_05565 [QJN59137.1]
  HJX83_18260 [QJN61445.1]
  HJX83_12310 [QJN60343.1]
  HJX83_06990 [QJN59393.1]
  HJX83_05480 [QJN59120.1]
  HJX83_08480 (AscB) [QJN59657.1]
  HJX83_04620 [QJN58954.1]
  HJX83_04190 [QJN58877.1]
GH2
  HJX83_27285 (LacZ) [QJN63322.1]
  HJX83_15460 [QJN60925.1]
  HJX83_14245 [QJN60699.1]
GH3
  HJX83_16925 (NagZ) [QJN61198.1]
  HJX83_08515 (BglX) [QJN59664.1]
GH4
  HJX83_00105 [QJN58115.1]
  HJX83_00480 [QJN58182.1]
  HJX83_15530 [QJN60939.1]
  HJX83_24515 [QJN62579.1]
  HJX83_16230 [QJN61068.1]
  HJX83_13805 [QJN60619.1]
  HJX83_23760 [QJN62440.1]
GH5+CBM35
  HJX83_05475 [QJN59119.1]
GH8
  HJX83_01180 (BcsZ) [QJN58312.1]
  HJX83_01140 [QJN58305.1]
GH13
  HJX83_00900 [QJN58260.1]
  HJX83_23750 (TreC) [QJN62438.1]
  HJX83_12940 [QJN60463.1]
  HJX83_09670 (AmyA) [QJN59872.1]
GH18
  HJX83_16400 [QJN61102.1]
GH19
  HJX83_07555 (fragment) [QJN62998.1]
GH23
  HJX83_10290 (EmtA) [QJN59984.1]
  HJX83_03920 (MltC) [QJN58826.1]
  HJX83_09265 [QJN59804.1]
  HJX83_24830 [QJN62638.1]
  HJX83_22750 (SltY) [QJN62265.1]
  HJX83_06700 (MltF) [QJN59336.1]
GH23+CBM50+CBM50
  HJX83_21550 (MltD) [QJN62047.1]
GH24
  HJX83_03405 [QJN58731.1]
GH31
  HJX83_00470 (YicI) [QJN58180.1]
  HJX83_18235 [QJN61440.1]
GH32
  HJX83_04560 [QJN62970.1]
  HJX83_20005 [QJN61755.1]
GH36
  HJX83_26030 [QJN62849.1]
GH37
  HJX83_01245 (TreF) [QJN58323.1]
  HJX83_10300 [QJN59986.1]
GH39
  HJX83_08855 [QJN59729.1]
GH42
  HJX83_20460 [QJN61842.1]
  HJX83_23955 [QJN62479.1]
GH43
  HJX83_22140 [QJN62147.1]
GH43+CBM91
  HJX83_03805 [QJN58806.1]
  HJX83_23435 [QJN62384.1]
GH53
  HJX83_20465 [QJN61843.1]
GH77
  HJX83_01665 (MalQ) [QJN58404.1]
GH78
  HJX83_13015 [QJN60476.1]
GH102
  HJX83_04975 (MltA) [QJN59023.1]
GH103
  HJX83_05650 (MltB) [QJN59154.1]
GH104
  HJX83_06335 [QJN59274.1]
GH105
  HJX83_09835 [QJN59899.1]
GH108
  HJX83_15780 [QJN60987.1]
GH186
  HJX83_17140 (MdoG) [QJN61234.1]
  HJX83_12400 [QJN60361.1]
GHnc
  HJX83_27650 [QJN63379.1]
  HJX83_15585 [QJN60950.1]
  HJX83_00905 [QJN58261.1]
  HJX83_15315 (fragment) [QJN60899.1]
  HJX83_16970 (YceG) [QJN61205.1]
GT2
  HJX83_08930 [QJN59744.1]
  HJX83_15430 [QJN60919.1]
  HJX83_08940 [QJN59746.1]
  HJX83_01170 (BcsA) [QJN62943.1]
  HJX83_00700 [QJN58224.1]
  HJX83_17135 (MdoH) [QJN61233.1]
  HJX83_01120 (BcsA) [QJN58301.1]
  HJX83_01365 (ArnC) [QJN58346.1]
  HJX83_24455 (PgaC) [QJN62567.1]
  HJX83_00775 [QJN58239.1]
  HJX83_00710 [QJN58226.1]
GT4
  HJX83_08935 [QJN59745.1]
  HJX83_00715 [QJN58227.1]
  HJX83_08845 [QJN59727.1]
  HJX83_00720 [QJN58228.1]
  HJX83_08830 [QJN59725.1]
  HJX83_08850 [QJN59728.1]
  HJX83_08835 [QJN59726.1]
  HJX83_08870 [QJN59732.1]
GT4+GT2
  HJX83_23455 [QJN62387.1]
GT5
  HJX83_01625 (GlgA) [QJN58396.1]
GT9
  HJX83_16505 [QJN63102.1]
  HJX83_00735 [QJN58231.1]
  HJX83_00750 (RfaC) [QJN58234.1]
  HJX83_00725 (RfaQ) [QJN58229.1]
  HJX83_00755 (RfaF) [QJN58235.1]
GT19
  HJX83_21705 (LpxB) [QJN62070.1]
GT20
  HJX83_09820 (OtsA) [QJN59896.1]
GT26
  HJX83_25565 (RffM) [QJN62764.1]
GT28
  HJX83_22240 (MurG) [QJN62167.1]
GT30
  HJX83_00705 (WaaA) [QJN58225.1]
GT35
  HJX83_17480 [QJN61297.1]
  HJX83_01630 (GlgP) [QJN58397.1]
  HJX83_01660 (MalP) [QJN58403.1]
GT51
  HJX83_06865 (PbpC) [QJN59368.1]
  HJX83_02545 (MtgA) [QJN58574.1]
  HJX83_01760 (MrcA) [QJN58423.1]
  HJX83_21860 (MrcB) [QJN62100.1]
GT56
  HJX83_25575 [QJN62766.1]
GT73
  HJX83_00745 [QJN58233.1]
GT83
  HJX83_01380 (ArnT) [QJN58349.1]
GT111+GT8
  HJX83_08920 [QJN59742.1]
GT119
  HJX83_22245 (FtsW) [QJN62168.1]
  HJX83_19205 (MrdB) [QJN61606.1]
GT120
  HJX83_25570 (WzyE) [QJN62765.1]
GT121
  HJX83_00740 [QJN58232.1]
PL22
  HJX83_04525 [QJN58937.1]
CE4
  HJX83_13230 (PuuE) [QJN60515.1]
CE4+GH153
  HJX83_24450 (PgaB) [QJN62566.1]
CE8
  HJX83_18570 [QJN61506.1]
CE9
  HJX83_19045 (NagA) [QJN61584.1]
CE11
  HJX83_22210 (LpxC) [QJN62161.1]
CBM34+GH13
  HJX83_20920 (MalZ) [QJN61932.1]
CBM41+CBM48+GH13
  HJX83_21880 (PulA) [QJN62103.1]
CBM48+GH13
  HJX83_01610 (GlgB) [QJN58393.1]
  HJX83_01615 (GlgX) [QJN58394.1]
CBM50
  HJX83_05300 (NlpD) [QJN59084.1]
  HJX83_09925 (MepM) [QJN59917.1]
  HJX83_04265 [QJN58890.1]
  HJX83_13560 (LysM) [QJN60575.1]